Galactose metabolism in Eubacterium ventriosum

Class: Carbohydrate metabolism. Proteins placed by automatic annotation (unreviewed entries).

Member: UDP-glucose--hexose-1-phosphate uridylyltransferase (EC 2.7.7.12). Genes: galT (DW944_03815, A0A413RAH9)
  alpha-D-galactose 1-phosphate + UDP-alpha-D-glucose = alpha-D-glucose 1-phosphate + UDP-alpha-D-galactose [RHEA:13989]
Member: UDP-glucose 4-epimerase (EC 5.1.3.2). Genes: galE (DW944_10805, A0A413R5D8)
  UDP-alpha-D-glucose = UDP-alpha-D-galactose [RHEA:22168]
